Pentose and glucuronate interconversions - Mariniflexile rhizosphaerae
KEGG pathway marf00040
Organism: Mariniflexile rhizosphaerae (Prokaryotes > Bacteria > Bacteroidota > Mariniflexile)
Genes are placed on KEGG's reference pathway by orthology. The organism may not use every step.
Class: Metabolism > Carbohydrate metabolism

Galacturonate degradation, bacteria, galacturonate => pyruvate + glyceraldehyde-3P (module M00631, complete in this genome):
Step 1: D-Galacturonate <=> D-Tagaturonate (R01983, EC 5.3.1.12). Catalysed by glucuronate isomerase: CJ739_1085.
Step 2: D-Tagaturonate => D-Altronate. D-Altronate + NAD+ <=> D-Tagaturonate + NADH + H+ (R02555, EC 1.1.1.58). Catalysed by tagaturonate reductase: CJ739_1083.
Step 3: D-Altronate => 2-Dehydro-3-deoxy-D-gluconate. D-Altronate <=> 2-Dehydro-3-deoxy-D-gluconate + H2O (R01540, EC 4.2.1.7). Catalysed by altronate hydrolase: CJ739_1082, CJ739_940.
Step 4: 2-Dehydro-3-deoxy-D-gluconate <=> 2-Dehydro-3-deoxy-6-phospho-D-gluconate. ATP + 2-Dehydro-3-deoxy-D-gluconate <=> ADP + 2-Dehydro-3-deoxy-6-phospho-D-gluconate (R01541, EC 2.7.1.45). Catalysed by 2-dehydro-3-deoxygluconokinase: CJ739_3063, CJ739_3263.
Step 5: 2-Dehydro-3-deoxy-6-phospho-D-gluconate <=> Pyruvate + D-Glyceraldehyde 3-phosphate. 2-Dehydro-3-deoxy-6-phospho-D-gluconate <=> D-Glyceraldehyde 3-phosphate + Pyruvate (R05605, EC 4.1.2.14). Catalysed by 2-dehydro-3-deoxyphosphogluconate aldolase / (4S)-4-hydroxy-2-oxoglutarate aldolase: CJ739_3065.

Further reactions:
UDP-glucose <=> UDP-glucuronate. UDP-glucose + H2O + 2 NAD+ <=> UDP-glucuronate + 2 NADH + 2 H+ (R00286, EC 1.1.1.22). Catalysed by UDPglucose 6-dehydrogenase: CJ739_1488.
beta-D-Glucuronoside => D-Glucuronate. H2O + beta-D-Glucuronoside <=> D-Glucuronate + Alcohol (R01478, EC 3.2.1.31). Catalysed by beta-glucuronidase: CJ739_3007.
D-Xylulose <=> D-Xylulose 5-phosphate. ATP + D-Xylulose <=> ADP + D-Xylulose 5-phosphate (R01639, EC 2.7.1.17). Catalysed by xylulokinase: CJ739_2053.
Pectin => Pectate. Pectin + n H2O <=> n Methanol + Pectate (R02362, EC 3.1.1.11). Catalysed by pectinesterase: CJ739_1013, CJ739_1039, CJ739_1050.
D-Glucuronate <=> D-Fructuronate (R01482, EC 5.3.1.12). Catalysed by glucuronate isomerase: CJ739_1085.
D-Mannonate <=> 2-Dehydro-3-deoxy-D-gluconate. D-Mannonate <=> 2-Dehydro-3-deoxy-D-gluconate + H2O (R05606, EC 4.2.1.8). Catalysed by mannonate dehydratase: CJ739_3746.
3-Dehydro-L-gulonate <=> (4R,5S)-4,5,6-Trihydroxy-2,3-dioxohexanoate. 3-Dehydro-L-gulonate + NAD+ <=> (4R,5S)-4,5,6-Trihydroxy-2,3-dioxohexanoate + NADH + H+ (R02637, EC 1.1.1.130). Catalysed by 3-dehydro-L-gulonate 2-dehydrogenase: CJ739_2488.
3-Dehydro-L-gulonate <=> (4R,5S)-4,5,6-Trihydroxy-2,3-dioxohexanoate. 3-Dehydro-L-gulonate + NADP+ <=> (4R,5S)-4,5,6-Trihydroxy-2,3-dioxohexanoate + NADPH + H+ (R02639, EC 1.1.1.130). Catalysed by 3-dehydro-L-gulonate 2-dehydrogenase: CJ739_2488.
L-Xylulose <=> L-Lyxose (R01906, EC 5.3.1.-). Catalysed by L-rhamnose isomerase / sugar isomerase: CJ739_3749.
2-Dehydro-3-deoxy-D-xylonate <=> Pyruvate. 2-Dehydro-3-deoxy-D-xylonate <=> Pyruvate + Glycolaldehyde (R01782, EC 4.1.2.28). Catalysed by 2-dehydro-3-deoxy-D-pentonate aldolase: CJ739_1032, CJ739_2281.
2,5-Dioxopentanoate => 2-Oxoglutarate. 2,5-Dioxopentanoate + NADP+ + H2O <=> 2-Oxoglutarate + NADPH + H+ (R00264, EC 1.2.1.26). Catalysed by 2,5-dioxopentanoate dehydrogenase: CJ739_3132.
D-Xylose <=> D-Xylulose (R01432, EC 5.3.1.5). Catalysed by xylose isomerase: CJ739_2054.
Pectate => 4-(4-Deoxy-alpha-D-gluc-4-enuronosyl)-D-galacturonate. Pectate <=> 4-(4-Deoxy-alpha-D-gluc-4-enuronosyl)-D-galacturonate + Pectate (R02361, EC 4.2.2.2). Catalysed by pectate lyase: CJ739_2970.
4-(4-Deoxy-alpha-D-gluc-4-enuronosyl)-D-galacturonate => 5-Dehydro-4-deoxy-D-glucuronate. 4-(4-Deoxy-alpha-D-gluc-4-enuronosyl)-D-galacturonate <=> 2 5-Dehydro-4-deoxy-D-glucuronate (R04382, EC 4.2.2.6). Catalysed by oligogalacturonide lyase: CJ739_1069.
5-Dehydro-4-deoxy-D-glucuronate <=> (4S)-4,6-Dihydroxy-2,5-dioxohexanoate (R04383, EC 5.3.1.17). Catalysed by 4-deoxy-L-threo-5-hexosulose-uronate ketol-isomerase: CJ739_3742.
Digalacturonate => 4-Deoxy-L-threo-hex-4-enopyranuronate. Digalacturonate <=> 4-Deoxy-L-threo-hex-4-enopyranuronate + D-Galacturonate (R13198, EC 4.2.2.6). Catalysed by oligogalacturonide lyase: CJ739_1069.
4-Deoxy-L-threo-hex-4-enopyranuronate <=> 5-Dehydro-4-deoxy-D-glucuronate (R13196, EC 4.2.99.25). Catalysed by unsaturated pyranuronate lyase: CJ739_3057, CJ739_3061.
D-Ribulose 5-phosphate <=> D-Xylulose 5-phosphate (R01529, EC 5.1.3.1). Catalysed by ribulose-phosphate 3-epimerase: CJ739_589.
D-Arabinose <=> D-Ribulose (R01577, EC 5.3.1.3). Catalysed by L-fucose/D-arabinose isomerase: CJ739_2283.
D-Ribulose <=> D-Ribulose 5-phosphate. ATP + D-Ribulose <=> ADP + D-Ribulose 5-phosphate (R01526, EC 2.7.1.16). Catalysed by L-ribulokinase: CJ739_929.
D-Ribulose 1-phosphate <=> Glycerone phosphate + Glycolaldehyde (R12696, EC 4.1.2.17). Catalysed by L-fuculose-phosphate aldolase: CJ739_3751.
L-Arabinose <=> L-Ribulose (R01761, EC 5.3.1.4). Catalysed by L-arabinose isomerase: CJ739_925.
L-Ribulose <=> L-Ribulose 5-phosphate. ATP + L-Ribulose <=> ADP + L-Ribulose 5-phosphate (R02439, EC 2.7.1.16). Catalysed by L-ribulokinase: CJ739_929.
L-Ribulose 5-phosphate <=> D-Xylulose 5-phosphate (R05850, EC 5.1.3.4). Catalysed by L-ribulose-5-phosphate 4-epimerase: CJ739_927.

Modules complete in this genome:
Galacturonate degradation, bacteria, galacturonate => pyruvate + glyceraldehyde-3P (M00631)
